A KEGG organism pathway
Organism: Xenorhabdus budapestensis (Prokaryotes > Bacteria > Enterobacteria > Xenorhabdus)
The steps and any description are KEGG's general ones. This genome's genes are matched to them by orthology.

## Reaction sequence 1
Step 1: L-Glutamate => L-Glutamyl-tRNA(Glu). tRNA(Glu) + L-Glutamate + ATP <=> L-Glutamyl-tRNA(Glu) + Diphosphate + AMP (R05578, EC 6.1.1.17). Catalysed by glutamyl-tRNA synthetase: gltX (HGO23_07220).
Step 2: L-Glutamyl-tRNA(Glu) => (S)-4-Amino-5-oxopentanoate. L-Glutamyl-tRNA(Glu) + NADPH + H+ <=> (S)-4-Amino-5-oxopentanoate + tRNA(Glu) + NADP+ (R04109, EC 1.2.1.70). Catalysed by glutamyl-tRNA reductase: hemA (HGO23_10875).
Step 3: (S)-4-Amino-5-oxopentanoate => 5-Aminolevulinate. 5-Aminolevulinate <=> (S)-4-Amino-5-oxopentanoate (R02272, EC 5.4.3.8). Catalysed by glutamate-1-semialdehyde 2,1-aminomutase: hemL (HGO23_04870).
Step 4: 5-Aminolevulinate => Porphobilinogen. 2 5-Aminolevulinate <=> Porphobilinogen + 2 H2O (R00036, EC 4.2.1.24). Catalysed by porphobilinogen synthase: hemB (HGO23_16220).
Step 5: Porphobilinogen => Hydroxymethylbilane. 4 Porphobilinogen + H2O <=> Hydroxymethylbilane + 4 Ammonia (R00084, EC 2.5.1.61). Catalysed by hydroxymethylbilane synthase: hemC (HGO23_18175).
Step 6: Hydroxymethylbilane => Uroporphyrinogen III. Hydroxymethylbilane <=> Uroporphyrinogen III + H2O (R03165, EC 4.2.1.75). Catalysed by uroporphyrinogen-III synthase: hemD (HGO23_18180).
Step 7: Uroporphyrinogen III => Coproporphyrinogen III. Uroporphyrinogen III <=> Coproporphyrinogen III + 4 CO2 (R03197, EC 4.1.1.37). Catalysed by uroporphyrinogen decarboxylase: hemE (HGO23_01635).
Step 8: Coproporphyrinogen III => Protoporphyrinogen IX. Coproporphyrinogen III + Oxygen <=> Protoporphyrinogen IX + 2 CO2 + 2 H2O (R03220, EC 1.3.3.3). Catalysed by coproporphyrinogen III oxidase: hemF (HGO23_07040). Alternatively: Coproporphyrinogen III + 2 S-Adenosyl-L-methionine <=> Protoporphyrinogen IX + 2 CO2 + 2 L-Methionine + 2 5'-Deoxyadenosine (R06895, EC 1.3.98.3). Catalysed by oxygen-independent coproporphyrinogen III oxidase: hemN (HGO23_00895).
Step 9: Protoporphyrinogen IX => Protoporphyrin. Protoporphyrinogen IX + 3 Quinone <=> Protoporphyrin + 3 Hydroquinone (R09489, EC 1.3.5.3). Catalysed by menaquinone-dependent protoporphyrinogen oxidase: hemG (HGO23_03885).
Step 10: Protoporphyrin => Heme. Protoporphyrin + Fe2+ <=> Heme + 2 H+ (R00310, EC 4.98.1.1). Catalysed by protoporphyrin/coproporphyrin ferrochelatase: hemH (HGO23_15975).

## Reaction sequence 2
Step 1: Cob(II)yrinate a,c diamide => Adenosyl cobyrinate a,c diamide. 2 ATP + 2 Cob(II)yrinate a,c diamide + [Reduced NADPH---hemoprotein reductase] <=> 2 Triphosphate + 2 Adenosyl cobyrinate a,c diamide + [Oxidized NADPH---hemoprotein reductase] (R12184, EC 2.5.1.17). Catalysed by cob(I)alamin adenosyltransferase: cobO (HGO23_09720).
Step 2: Adenosyl cobyrinate a,c diamide => Adenosyl cobyrinate hexaamide. Adenosyl cobyrinate a,c diamide + 4 L-Glutamine + 4 ATP + 4 H2O <=> Adenosyl cobyrinate hexaamide + 4 L-Glutamate + 4 Orthophosphate + 4 ADP (R05225, EC 6.3.5.10). Catalysed by adenosylcobyric acid synthase: HGO23_10340.
Step 3: Adenosyl cobyrinate hexaamide => Adenosyl cobinamide. ATP + Adenosyl cobyrinate hexaamide + (R)-1-Aminopropan-2-ol <=> ADP + Orthophosphate + Adenosyl cobinamide (R07302, EC 6.3.1.10). Catalysed by adenosylcobinamide-phosphate synthase: HGO23_10405.
Step 4: Adenosyl cobinamide => Adenosyl cobinamide phosphate. Adenosyl cobinamide + ATP <=> Adenosyl cobinamide phosphate + ADP (R05221, EC 2.7.1.156). Catalysed by adenosylcobinamide kinase / adenosylcobinamide-phosphate guanylyltransferase: cobU (HGO23_15190). Alternatively: Adenosyl cobinamide + GTP <=> Adenosyl cobinamide phosphate + GDP (R06558, EC 2.7.1.156). Catalysed by adenosylcobinamide kinase / adenosylcobinamide-phosphate guanylyltransferase: cobU.
  Alternative to steps 3-4: Adenosyl cobyrinate hexaamide => Adenosyl cobinamide phosphate. Adenosyl cobyrinate hexaamide + D-1-Aminopropan-2-ol O-phosphate + ATP <=> Adenosyl cobinamide phosphate + ADP + Orthophosphate (R06529, EC 6.3.1.10). Catalysed by adenosylcobinamide-phosphate synthase: HGO23_10405.
Step 5: Adenosyl cobinamide phosphate => Adenosine-GDP-cobinamide. Adenosyl cobinamide phosphate + GTP <=> Adenosine-GDP-cobinamide + Diphosphate (R05222, EC 2.7.7.62). Catalysed by adenosylcobinamide kinase / adenosylcobinamide-phosphate guanylyltransferase: cobU.
Step 6: New starting compound: Dimethylbenzimidazole => N1-(5-Phospho-alpha-D-ribosyl)-5,6-dimethylbenzimidazole. Nicotinate D-ribonucleotide + Dimethylbenzimidazole <=> Nicotinate + N1-(5-Phospho-alpha-D-ribosyl)-5,6-dimethylbenzimidazole + H+ (R04148, EC 2.4.2.21). Catalysed by nicotinate-nucleotide--dimethylbenzimidazole phosphoribosyltransferase: cobT (HGO23_15180).
Step 7: N1-(5-Phospho-alpha-D-ribosyl)-5,6-dimethylbenzimidazole => alpha-Ribazole. N1-(5-Phospho-alpha-D-ribosyl)-5,6-dimethylbenzimidazole + H2O <=> alpha-Ribazole + Orthophosphate (R04594, EC 3.1.3.73). Catalysed by alpha-ribazole phosphatase: HGO23_10335.
Step 8: Adenosine-GDP-cobinamide + alpha-Ribazole => Cobamide coenzyme. Cobamide coenzyme + GMP <=> Adenosine-GDP-cobinamide + alpha-Ribazole (R05223, EC 2.7.8.26). Catalysed by adenosylcobinamide-GDP ribazoletransferase: cobS (HGO23_15185).

## Reaction sequence 3
Step 1: L-Glutamyl-tRNA(Glu) => (S)-4-Amino-5-oxopentanoate. Reaction R04109 (hemA), as in step 2 of reaction sequence 1.
Step 2: (S)-4-Amino-5-oxopentanoate => 5-Aminolevulinate. Reaction R02272 (hemL), as in step 3 of reaction sequence 1.
Step 3: 5-Aminolevulinate => Porphobilinogen. Reaction R00036 (hemB), as in step 4 of reaction sequence 1.
Step 4: Porphobilinogen => Hydroxymethylbilane. Reaction R00084 (hemC), as in step 5 of reaction sequence 1.
Step 5: Hydroxymethylbilane => Uroporphyrinogen III. Reaction R03165 (hemD), as in step 6 of reaction sequence 1.
Step 6: Uroporphyrinogen III => Precorrin 2. 2 S-Adenosyl-L-methionine + Uroporphyrinogen III <=> 2 S-Adenosyl-L-homocysteine + Precorrin 2 (R03194, EC 2.1.1.107). Catalysed by uroporphyrin-III C-methyltransferase / precorrin-2 dehydrogenase / sirohydrochlorin ferrochelatase: cobA (HGO23_16445); uroporphyrin-III C-methyltransferase: cobA (HGO23_10415); uroporphyrin-III C-methyltransferase: hemX (HGO23_18185).
Step 7: Precorrin 2 => Sirohydrochlorin. Precorrin 2 + NAD+ <=> Sirohydrochlorin + NADH + H+ (R03947, EC 1.3.1.76). Catalysed by uroporphyrin-III C-methyltransferase / precorrin-2 dehydrogenase / sirohydrochlorin ferrochelatase: cobA.
Step 8: Sirohydrochlorin => Siroheme. Siroheme + 2 H+ <=> Fe2+ + Sirohydrochlorin (R02864, EC 4.99.1.4). Catalysed by uroporphyrin-III C-methyltransferase / precorrin-2 dehydrogenase / sirohydrochlorin ferrochelatase: cobA.

## Reaction sequence 4
Step 1: Uroporphyrinogen III => Precorrin 2. Reaction R03194 (cobA, hemX), as in step 6 of reaction sequence 3.
Step 2: Precorrin 2 => Sirohydrochlorin. Reaction R03947 (cobA), as in step 7 of reaction sequence 3.
Step 3: Sirohydrochlorin => Cobalt-sirohydrochlorin. Sirohydrochlorin + Cobalt ion <=> Cobalt-sirohydrochlorin + 2 H+ (R05807, EC 4.99.1.3). Catalysed by sirohydrochlorin cobaltochelatase: HGO23_10360.
Step 4: Cobalt-sirohydrochlorin => Cobalt-factor III. Cobalt-sirohydrochlorin + S-Adenosyl-L-methionine <=> Cobalt-factor III + S-Adenosyl-L-homocysteine (R05808, EC 2.1.1.151). Catalysed by precorrin-2/cobalt-factor-2 C20-methyltransferase: HGO23_10355.
Step 5: Cobalt-factor III => Cobalt-precorrin 4. S-Adenosyl-L-methionine + Cobalt-factor III + Reduced acceptor <=> S-Adenosyl-L-homocysteine + Cobalt-precorrin 4 + Acceptor (R11580, EC 2.1.1.272). Catalysed by precorrin-3B C17-methyltransferase / cobalt-factor III methyltransferase: HGO23_10370.
Step 6: Cobalt-precorrin 4 => Cobalt-precorrin 5A. Cobalt-precorrin 4 + S-Adenosyl-L-methionine <=> Cobalt-precorrin 5A + S-Adenosyl-L-homocysteine (R05810, EC 2.1.1.271). Catalysed by precorrin-4/cobalt-precorrin-4 C11-methyltransferase: HGO23_10380.
Step 7: Cobalt-precorrin 5A => Cobalt-precorrin 5B. Cobalt-precorrin 5A + H2O <=> Cobalt-precorrin 5B + Acetaldehyde (R07772, EC 3.7.1.12). Catalysed by cobalt-precorrin 5A hydrolase: cbiG (HGO23_10375).
Step 8: Cobalt-precorrin 5B => Cobalt-precorrin 6. Cobalt-precorrin 5B + S-Adenosyl-L-methionine <=> Cobalt-precorrin 6 + S-Adenosyl-L-homocysteine (R07773, EC 2.1.1.195). Catalysed by cobalt-precorrin-5B (C1)-methyltransferase: HGO23_10395.
Step 9: Cobalt-precorrin 6 => Cobalt-dihydro-precorrin 6. Cobalt-precorrin 6 + NADH + H+ <=> Cobalt-dihydro-precorrin 6 + NAD+ (R05812, EC 1.3.1.106). Catalysed by precorrin-6A/cobalt-precorrin-6A reductase: HGO23_10365.
Step 10: Cobalt-dihydro-precorrin 6 => Cobalt-precorrin 7. Cobalt-dihydro-precorrin 6 + S-Adenosyl-L-methionine <=> Cobalt-precorrin 7 + S-Adenosyl-L-homocysteine + CO2 (R07774, EC 2.1.1.196). Catalysed by cobalt-precorrin-6B (C15)-methyltransferase: HGO23_10385.
Step 11: Cobalt-precorrin 7 => Cobalt-precorrin 8. Cobalt-precorrin 7 + S-Adenosyl-L-methionine <=> Cobalt-precorrin 8 + S-Adenosyl-L-homocysteine (R07775, EC 2.1.1.289). Catalysed by cobalt-precorrin-7 (C5)-methyltransferase: HGO23_10390.
Step 12: Cobalt-precorrin 8 <=> Cobyrinate (R05814, EC 5.4.99.60). Catalysed by precorrin-8X/cobalt-precorrin-8 methylmutase: HGO23_10400.
Step 13: Cobyrinate => Cob(II)yrinate a,c diamide. Cobyrinate + 2 L-Glutamine + 2 ATP + 2 H2O <=> Cob(II)yrinate a,c diamide + 2 L-Glutamate + 2 ADP + 2 Orthophosphate (R05815, EC 6.3.5.11). Catalysed by cobyrinic acid a,c-diamide synthase: HGO23_10410.

## Reaction sequence 5 (genes listed for only part of it)
Step 1: Uroporphyrinogen III => Precorrin 2. Reaction R03194 (cobA, hemX), as in step 6 of reaction sequence 3.
Step 2: Precorrin 2 => Precorrin 3A. S-Adenosyl-L-methionine + Precorrin 2 <=> S-Adenosyl-L-homocysteine + Precorrin 3A + H+ (R03948, EC 2.1.1.130). Catalysed by precorrin-2/cobalt-factor-2 C20-methyltransferase: HGO23_10355.
Step 3: Precorrin 3A => Precorrin 3B. Reaction R05217. No gene is listed for this step.
Step 4: Precorrin 3B => Precorrin 4. S-Adenosyl-L-methionine + Precorrin 3B <=> S-Adenosyl-L-homocysteine + Precorrin 4 (R05180, EC 2.1.1.131). Catalysed by precorrin-3B C17-methyltransferase / cobalt-factor III methyltransferase: HGO23_10370.
Step 5: Precorrin 4 => Precorrin 5. S-Adenosyl-L-methionine + Precorrin 4 <=> S-Adenosyl-L-homocysteine + Precorrin 5 (R05181, EC 2.1.1.133). Catalysed by precorrin-4/cobalt-precorrin-4 C11-methyltransferase: HGO23_10380.
Step 6: Precorrin 5 => Precorrin 6X. Reaction R05219. No gene is listed for this step.
Step 7: Precorrin 6X => Precorrin 6Y. Precorrin 6Y + NADP+ <=> Precorrin 6X + NADPH + H+ (R05150, EC 1.3.1.54). Catalysed by precorrin-6A/cobalt-precorrin-6A reductase: HGO23_10365.
Step 8: Precorrin 6Y => Precorrin 8X. Reaction R05149. No gene is listed for this step.
Step 9: Precorrin 8X <=> Hydrogenobyrinate (R05177, EC 5.4.99.61). Catalysed by precorrin-8X/cobalt-precorrin-8 methylmutase: HGO23_10400.
Step 10: Hydrogenobyrinate => Hydrogenobyrinate a,c diamide. Hydrogenobyrinate + 2 L-Glutamine + 2 ATP + 2 H2O <=> Hydrogenobyrinate a,c diamide + 2 Orthophosphate + 2 L-Glutamate + 2 ADP (R05224, EC 6.3.5.9). Catalysed by cobyrinic acid a,c-diamide synthase: HGO23_10410.
Step 11: Hydrogenobyrinate a,c diamide => Cob(II)yrinate a,c diamide. Reaction R05227. No gene is listed for this step.

## Further reactions
  Coproporphyrin III => Fe-coproporphyrin III. Fe-coproporphyrin III + 2 H+ <=> Coproporphyrin III + Fe2+ (R11329, EC 4.99.1.9). Catalysed by protoporphyrin/coproporphyrin ferrochelatase: hemH.
  Glycine => 5-Aminolevulinate. Succinyl-CoA + Glycine <=> 5-Aminolevulinate + CoA + CO2 (R00830, EC 2.3.1.37). Catalysed by 5-aminolevulinate synthase: hemA (HGO23_02905).
  Cob(I)yrinate a,c diamide => Adenosyl cobyrinate a,c diamide. Cob(I)yrinate a,c diamide + ATP <=> Adenosyl cobyrinate a,c diamide + Triphosphate (R05220, EC 2.5.1.17). Catalysed by cob(I)alamin adenosyltransferase: cobO.
  Uroporphyrinogen I => Coproporphyrinogen I. Uroporphyrinogen I <=> Coproporphyrinogen I + 4 CO2 (R04972, EC 4.1.1.37). Catalysed by uroporphyrinogen decarboxylase: hemE.
  Fe2+ => Fe3+. Oxygen + 4 Fe2+ + 4 H+ <=> 4 Fe3+ + 2 H2O (R00078, EC 1.16.3.1). Catalysed by bacterioferritin: bfr (HGO23_18615).
  Heme => Heme O. Heme + H2O + trans,trans-Farnesyl diphosphate <=> Heme O + Diphosphate (R07411, EC 2.5.1.141). Catalysed by heme o synthase: cyoE (HGO23_16175).
  Cob(I)alamin => Cobamide coenzyme. ATP + Cob(I)alamin <=> Triphosphate + Cobamide coenzyme (R01492, EC 2.5.1.17). Catalysed by cob(I)alamin adenosyltransferase: cobO.
  L-Threonine => L-Threonine O-3-phosphate. L-Threonine + ATP <=> L-Threonine O-3-phosphate + ADP (R06531, EC 2.7.1.177). Catalysed by L-threonine kinase: HGO23_10425.
  L-Threonine O-3-phosphate => D-1-Aminopropan-2-ol O-phosphate. L-Threonine O-3-phosphate <=> D-1-Aminopropan-2-ol O-phosphate + CO2 (R06530, EC 4.1.1.81). Catalysed by threonine-phosphate decarboxylase: HGO23_10420.
  Cobinamide => Adenosyl cobinamide. ATP + Cobinamide <=> Triphosphate + Adenosyl cobinamide (R07268, EC 2.5.1.17). Catalysed by cob(I)alamin adenosyltransferase: cobO.

The pathway described above: Porphyrin metabolism - Xenorhabdus budapestensis
KEGG pathway xbu00860
Class: Metabolism > Metabolism of cofactors and vitamins

## Modules complete in this genome
  Heme biosynthesis, plants and bacteria, glutamate => heme (M00121)
  Cobalamin biosynthesis, cobyrinate a,c-diamide => cobalamin (M00122)
  Siroheme biosynthesis, glutamyl-tRNA => siroheme (M00846)
